L-tryptophan biosynthesis in Paramixta manurensis

Class: Amino-acid biosynthesis. Proteins placed by automatic annotation (unreviewed entries).

Sub-pathway: L-tryptophan from chorismate
Step 1 of 5: anthranilate synthase (EC 4.1.3.27). Genes: PMPD1_2346 (A0A6M8UHU5)
  chorismate + L-glutamine = anthranilate + pyruvate + L-glutamate + H(+) [RHEA:21732]
Step 2 of 5: anthranilate phosphoribosyltransferase (EC 2.4.2.18). Genes: trpD (PMPD1_2348, A0A6M8UK97)
  N-(5-phospho-beta-D-ribosyl)anthranilate + diphosphate = 5-phospho-alpha-D-ribose 1-diphosphate + anthranilate [RHEA:11768]
Step 4 of 5: indole-3-glycerol-phosphate synthase (EC 4.1.1.48); phosphoribosylanthranilate isomerase (EC 5.3.1.24). Genes: trpC (PMPD1_2349, A0A6M8UPY4)
  1-(2-carboxyphenylamino)-1-deoxy-D-ribulose 5-phosphate + H(+) = (1S,2R)-1-C-(indol-3-yl)glycerol 3-phosphate + CO2 + H2O [RHEA:23476]
  N-(5-phospho-beta-D-ribosyl)anthranilate = 1-(2-carboxyphenylamino)-1-deoxy-D-ribulose 5-phosphate [RHEA:21540]
Step 5 of 5: tryptophan synthase (EC 4.2.1.20). Genes: trpA (PMPD1_2351, A0A6M8U9B5), trpB (PMPD1_2350, A0A6M8UCI6)
  (1S,2R)-1-C-(indol-3-yl)glycerol 3-phosphate + L-serine = D-glyceraldehyde 3-phosphate + L-tryptophan + H2O [RHEA:10532]
